Lelliottia_amnigena_S30_bc30_testmultiplegenomes (TheMEMOLab/SalmonMicrobialGenomeAtlas_SMGA): Glycerophospholipid metabolism (part 2 of 2)
Organism: Lelliottia amnigena
161 reactions and 28 genes.

reaction | equation | compartment | EC | gene rule | PMID
anteisopentadecanoyl-Phosphatidylglycerophosphate phosphohydrolase | Water + Phosphatidylglycerophosphate (12-methyl-tetradecanoyl, anteiso-C15) → Phosphatidylglycerol (12-methyl-tetradecanoyl, anteiso-C15) + hydrogenphosphate | cytosol | - | Lelliottia_amnigena_S30_bc30__testmultiplegenomes.RAST.CDS.4355 | -
anteisoheptadecanoyl-CDPdiacylglycerolsn-glycerol-3-phosphate 3-phosphatidyltransferase | CDP-1,2-dianteisoheptadecanoylglycerol (14-methyl-hexadecanoyl, anteiso-C17) + Glycerol 3-phosphate → CMP + proton + Phosphatidylglycerophosphate (14-methyl-hexadecanoyl, anteiso-C17) | cytosol | - | Lelliottia_amnigena_S30_bc30__testmultiplegenomes.RAST.CDS.4026 | -
anteisoheptadecanoyl-Phosphatidylglycerophosphate phosphohydrolase | Water + Phosphatidylglycerophosphate (14-methyl-hexadecanoyl, anteiso-C17) → Phosphatidylglycerol (14-methyl-hexadecanoyl, anteiso-C17) + hydrogenphosphate | cytosol | - | Lelliottia_amnigena_S30_bc30__testmultiplegenomes.RAST.CDS.4355 | -
isotetradecanoyl-CDPdiacylglycerolsn-glycerol-3-phosphate 3-phosphatidyltransferase | CDP-1,2-diisotetradecanoylglycerol (12-methyl-tridecanoyl, iso-C14) + Glycerol 3-phosphate → CMP + proton + Phosphatidylglycerophosphate (12-methyltridecanoyl, iso-C14) | cytosol | - | Lelliottia_amnigena_S30_bc30__testmultiplegenomes.RAST.CDS.4026 | -
isotetradecanoyl-Phosphatidylglycerophosphate phosphohydrolase | Water + Phosphatidylglycerophosphate (12-methyltridecanoyl, iso-C14) → Phosphatidylglycerol (12-methyltridecanoyl, iso-C14) + hydrogenphosphate | cytosol | - | Lelliottia_amnigena_S30_bc30__testmultiplegenomes.RAST.CDS.4355 | -
isopentadecanoyl-CDPdiacylglycerolsn-glycerol-3-phosphate 3-phosphatidyltransferase | CDP-1,2-diisopentadecanoylglycerol (13-methyl-tetradecanoyl, iso-C15) + Glycerol 3-phosphate → CMP + proton + Phosphatidylglycerophosphate (13-methyltetradecanoyl, iso-C15) | cytosol | - | Lelliottia_amnigena_S30_bc30__testmultiplegenomes.RAST.CDS.4026 | -
isopentadecanoyl-Phosphatidylglycerophosphate phosphohydrolase | Water + Phosphatidylglycerophosphate (13-methyltetradecanoyl, iso-C15) → Phosphatidylglycerol (13-methyltetradecanoyl, iso-C15) + hydrogenphosphate | cytosol | - | Lelliottia_amnigena_S30_bc30__testmultiplegenomes.RAST.CDS.4355 | -
isohexadecanoyl-CDPdiacylglycerolsn-glycerol-3-phosphate 3-phosphatidyltransferase | CDP-1,2-diisohexadecanoylglycerol (14-methyl-pentadecanoyl, iso-C16) + Glycerol 3-phosphate → CMP + proton + Phosphatidylglycerophosphate (14-methylpentadecanoyl, iso-C16) | cytosol | - | Lelliottia_amnigena_S30_bc30__testmultiplegenomes.RAST.CDS.4026 | -
isohexadecanoyl-Phosphatidylglycerophosphate phosphohydrolase | Water + Phosphatidylglycerophosphate (14-methylpentadecanoyl, iso-C16) → Phosphatidylglycerol (14-methylpentadecanoyl, iso-C16) + hydrogenphosphate | cytosol | - | Lelliottia_amnigena_S30_bc30__testmultiplegenomes.RAST.CDS.4355 | -
isoheptadecanoyl-CDPdiacylglycerolsn-glycerol-3-phosphate 3-phosphatidyltransferase | CDP-1,2-diisoheptadecanoylglycerol (15-methyl-hexadecanoyl, iso-C17) + Glycerol 3-phosphate → CMP + proton + Phosphatidylglycerophosphate (15-methyl-hexadecanoyl, iso-C17) | cytosol | - | Lelliottia_amnigena_S30_bc30__testmultiplegenomes.RAST.CDS.4026 | -
isoheptadecanoyl-Phosphatidylglycerophosphate phosphohydrolase | Water + Phosphatidylglycerophosphate (15-methyl-hexadecanoyl, iso-C17) → Phosphatidylglycerol (15-methyl-hexadecanoyl, iso-C17) + hydrogenphosphate | cytosol | - | Lelliottia_amnigena_S30_bc30__testmultiplegenomes.RAST.CDS.4355 | -
Phosphatidylserine syntase (n-C18:0) | CDP-1,2-dioctadecanoylglycerol + L-serine → CMP + proton + phosphatidylserine (dioctadecanoyl, n-C18:0) | cytosol | 2.7.8.8 | Lelliottia_amnigena_S30_bc30__testmultiplegenomes.RAST.CDS.3379 | -
Phosphatidylserine decarboxylase (n-C18:0) | proton + phosphatidylserine (dioctadecanoyl, n-C18:0) → Carbon dioxide + phosphatidylethanolamine (dioctadecanoyl, n-C18:0) | cytosol | 4.1.1.65 | Lelliottia_amnigena_S30_bc30__testmultiplegenomes.RAST.CDS.1743 | -
diacylglycerol kinase (n-C18:1) | 1,2-Diacyl-sn-glycerol (dioctadec-11-enoyl, n-C18:1) + ATP → ADP + proton + 1,2-dioctadec-11-enoyl-sn-glycerol 3-phosphate | cytosol | - | Lelliottia_amnigena_S30_bc30__testmultiplegenomes.RAST.CDS.1850 | -
Glycerophosphodiester Phosphodiesterase (Glycerophosphocholine) | sn-Glycero-3-phosphocholine + Water → Choline + Glycerol 3-phosphate + proton | cytosol | 3.1.4.2, 3.1.4.46 | Lelliottia_amnigena_S30_bc30__testmultiplegenomes.RAST.CDS.2475 | -
Glycerophosphodiester phosphodiesterase (Glycerophosphoserine) | Glycerophosphoserine + Water → Glycerol 3-phosphate + proton + L-serine | cytosol | 3.1.4.46 | Lelliottia_amnigena_S30_bc30__testmultiplegenomes.RAST.CDS.2475 | -
anteisopentadecanoyl-CDPdiacylglycerol-serine O-phosphatidyltransferase | CDP-1,2-dianteisopentadecanoylglycerol (12-methyl-tetradecanoyl, anteiso-C15) + L-serine → CMP + proton + Phosphatidylserine (12-methyl-tetradecanoyl, anteiso-C15) | cytosol | - | Lelliottia_amnigena_S30_bc30__testmultiplegenomes.RAST.CDS.3379 | -
anteisopentadecanoyl-phosphatidylserine decarboxylase | proton + Phosphatidylserine (12-methyl-tetradecanoyl, anteiso-C15) → Carbon dioxide + Phosphatidylethanolamine (12-methyl-tetradecanoyl, anteiso-C15) | cytosol | - | Lelliottia_amnigena_S30_bc30__testmultiplegenomes.RAST.CDS.1743 | -
anteisoheptadecanoyl-CDPdiacylglycerol-serine O-phosphatidyltransferase | CDP-1,2-dianteisoheptadecanoylglycerol (14-methyl-hexadecanoyl, anteiso-C17) + L-serine → CMP + proton + Phosphatidylserine (14-methyl-hexadecanoyl, anteiso-C17) | cytosol | - | Lelliottia_amnigena_S30_bc30__testmultiplegenomes.RAST.CDS.3379 | -
anteisoheptadecanoyl-phosphatidylserine decarboxylase | proton + Phosphatidylserine (14-methyl-hexadecanoyl, anteiso-C17) → Carbon dioxide + Phosphatidylethanolamine (14-methyl-hexadecanoyl, anteiso-C17) | cytosol | - | Lelliottia_amnigena_S30_bc30__testmultiplegenomes.RAST.CDS.1743 | -
isotetradecanoyl-CDPdiacylglycerol-serine O-phosphatidyltransferase | CDP-1,2-diisotetradecanoylglycerol (12-methyl-tridecanoyl, iso-C14) + L-serine → CMP + proton + Phosphatidylserine (12-methyl-tridecanoyl, iso-C14) | cytosol | - | Lelliottia_amnigena_S30_bc30__testmultiplegenomes.RAST.CDS.3379 | -
isotetradecanoyl-phosphatidylserine decarboxylase | proton + Phosphatidylserine (12-methyl-tridecanoyl, iso-C14) → Carbon dioxide + Phosphatidylethanolamine (12-methyl-tridecanoyl, iso-C14) | cytosol | - | Lelliottia_amnigena_S30_bc30__testmultiplegenomes.RAST.CDS.1743 | -
isopentadecanoyl-CDPdiacylglycerol-serine O-phosphatidyltransferase | CDP-1,2-diisopentadecanoylglycerol (13-methyl-tetradecanoyl, iso-C15) + L-serine → CMP + proton + Phosphatidylserine (13-methyl-tetradecanoyl, iso-C15) | cytosol | - | Lelliottia_amnigena_S30_bc30__testmultiplegenomes.RAST.CDS.3379 | -
isopentadecanoyl-phosphatidylserine decarboxylase | proton + Phosphatidylserine (13-methyl-tetradecanoyl, iso-C15) → Carbon dioxide + Phosphatidylethanolamine (13-methyl-tetradecanoyl, iso-C15) | cytosol | - | Lelliottia_amnigena_S30_bc30__testmultiplegenomes.RAST.CDS.1743 | -
isohexadecanoyl-CDPdiacylglycerol-serine O-phosphatidyltransferase | CDP-1,2-diisohexadecanoylglycerol (14-methyl-pentadecanoyl, iso-C16) + L-serine → CMP + proton + Phosphatidylserine (14-methyl-pentadecanoyl, iso-C16) | cytosol | - | Lelliottia_amnigena_S30_bc30__testmultiplegenomes.RAST.CDS.3379 | -
isohexadecanoyl-phosphatidylserine decarboxylase | proton + Phosphatidylserine (14-methyl-pentadecanoyl, iso-C16) → Carbon dioxide + Phosphatidylethanolamine (14-methyl-pentadecanoyl, iso-C16) | cytosol | - | Lelliottia_amnigena_S30_bc30__testmultiplegenomes.RAST.CDS.1743 | -
isoheptadecanoyl-CDPdiacylglycerol-serine O-phosphatidyltransferase | CDP-1,2-diisoheptadecanoylglycerol (15-methyl-hexadecanoyl, iso-C17) + L-serine → CMP + proton + Phosphatidylserine (15-methyl-hexadecanoyl, iso-C17) | cytosol | - | Lelliottia_amnigena_S30_bc30__testmultiplegenomes.RAST.CDS.3379 | -
isoheptadecanoyl-phosphatidylserine decarboxylase | proton + Phosphatidylserine (15-methyl-hexadecanoyl, iso-C17) → Carbon dioxide + Phosphatidylethanolamine (15-methyl-hexadecanoyl, iso-C17) | cytosol | - | Lelliottia_amnigena_S30_bc30__testmultiplegenomes.RAST.CDS.1743 | -
anteisoheptadecanoyl-Diacylglycerol kinase | 1,2-Dianteisoheptadecanoyl-sn-glycerol + ATP → ADP + proton + 1,2-dianteisoheptadecanoyl-sn-glycerol 3-phosphate (14-methyl-hexadecanoyl, anteiso-C17) | cytosol | - | Lelliottia_amnigena_S30_bc30__testmultiplegenomes.RAST.CDS.1850 | -
anteisoheptadecanoyl-phosphatidate cytidylyltransferase | CTP + proton + 1,2-dianteisoheptadecanoyl-sn-glycerol 3-phosphate (14-methyl-hexadecanoyl, anteiso-C17) → CDP-1,2-dianteisoheptadecanoylglycerol (14-methyl-hexadecanoyl, anteiso-C17) + Diphosphate | cytosol | - | Lelliottia_amnigena_S30_bc30__testmultiplegenomes.RAST.CDS.1340 | -
anteisopentadecanoyl-Diacylglycerol kinase | 1,2-Dianteisopentadecanoyl-sn-glycerol + ATP → ADP + proton + 1,2-dianteisopentadecanoyl-sn-glycerol 3-phosphate (12-methyl-tetradecanoyl, anteiso-C15) | cytosol | - | Lelliottia_amnigena_S30_bc30__testmultiplegenomes.RAST.CDS.1850 | -
anteisopentadecanoyl-phosphatidate cytidylyltransferase | CTP + proton + 1,2-dianteisopentadecanoyl-sn-glycerol 3-phosphate (12-methyl-tetradecanoyl, anteiso-C15) → CDP-1,2-dianteisopentadecanoylglycerol (12-methyl-tetradecanoyl, anteiso-C15) + Diphosphate | cytosol | - | Lelliottia_amnigena_S30_bc30__testmultiplegenomes.RAST.CDS.1340 | -
isoheptadecanoyl-Diacylglycerol kinase | 1,2-Diisoheptadecanoyl-sn-glycerol + ATP → ADP + proton + 1,2-diisoheptadecanoyl-sn-glycerol 3-phosphate (15-methyl-hexadecanoyl, iso-C17) | cytosol | - | Lelliottia_amnigena_S30_bc30__testmultiplegenomes.RAST.CDS.1850 | -
isoheptadecanoyl-phosphatidate cytidylyltransferase | CTP + proton + 1,2-diisoheptadecanoyl-sn-glycerol 3-phosphate (15-methyl-hexadecanoyl, iso-C17) → CDP-1,2-diisoheptadecanoylglycerol (15-methyl-hexadecanoyl, iso-C17) + Diphosphate | cytosol | - | Lelliottia_amnigena_S30_bc30__testmultiplegenomes.RAST.CDS.1340 | -
isohexadecanoyl-Diacylglycerol kinase | 1,2-Diisohexadecanoyl-sn-glycerol + ATP → ADP + proton + 1,2-diisohexadecanoyl-sn-glycerol 3-phosphate (14-methyl-pentadecanoyl, iso-C16) | cytosol | - | Lelliottia_amnigena_S30_bc30__testmultiplegenomes.RAST.CDS.1850 | -
isohexadecanoyl-phosphatidate cytidylyltransferase | CTP + proton + 1,2-diisohexadecanoyl-sn-glycerol 3-phosphate (14-methyl-pentadecanoyl, iso-C16) → CDP-1,2-diisohexadecanoylglycerol (14-methyl-pentadecanoyl, iso-C16) + Diphosphate | cytosol | - | Lelliottia_amnigena_S30_bc30__testmultiplegenomes.RAST.CDS.1340 | -
isopentadecanoyl-Diacylglycerol kinase | 1,2-Diisopentadecanoyl-sn-glycerol + ATP → ADP + proton + 1,2-diisopentadecanoyl-sn-glycerol 3-phosphate (13-methyl-tetradecanoyl, iso-C15) | cytosol | - | Lelliottia_amnigena_S30_bc30__testmultiplegenomes.RAST.CDS.1850 | -
isopentadecanoyl-phosphatidate cytidylyltransferase | CTP + proton + 1,2-diisopentadecanoyl-sn-glycerol 3-phosphate (13-methyl-tetradecanoyl, iso-C15) → CDP-1,2-diisopentadecanoylglycerol (13-methyl-tetradecanoyl, iso-C15) + Diphosphate | cytosol | - | Lelliottia_amnigena_S30_bc30__testmultiplegenomes.RAST.CDS.1340 | -
isotetradecanoyl-Diacylglycerol kinase | 1,2-Diisotetradecanoyl-sn-glycerol + ATP → ADP + proton + 1,2-diisotetradecanoyl-sn-glycerol 3-phosphate (12-methyl-tridecanoyl, iso-C14) | cytosol | - | Lelliottia_amnigena_S30_bc30__testmultiplegenomes.RAST.CDS.1850 | -
isotetradecanoyl-phosphatidate cytidylyltransferase | CTP + proton + 1,2-diisotetradecanoyl-sn-glycerol 3-phosphate (12-methyl-tridecanoyl, iso-C14) → CDP-1,2-diisotetradecanoylglycerol (12-methyl-tridecanoyl, iso-C14) + Diphosphate | cytosol | - | Lelliottia_amnigena_S30_bc30__testmultiplegenomes.RAST.CDS.1340 | -
Lysophospholipase L1 (2-acylglycerophosphoethanolamine, n-C12:0) | 1-Acyl-sn-glycero-3-phosphoethanolamine (n-C12:0) + Water → laurate + sn-Glycero-3-phosphoethanolamine + proton | cytosol | - | Lelliottia_amnigena_S30_bc30__testmultiplegenomes.RAST.CDS.2341 or Lelliottia_amnigena_S30_bc30__testmultiplegenomes.RAST.CDS.2342 | -
Glycerophosphodiester phosphodiesterase (Glycerophosphoethanolamine) | sn-Glycero-3-phosphoethanolamine + Water → Ethanolamine + Glycerol 3-phosphate + proton | cytosol | 3.1.4.2, 3.1.4.46 | Lelliottia_amnigena_S30_bc30__testmultiplegenomes.RAST.CDS.2475 | -
Lysophospholipase L1 (2-acylglycerophosphoethanolamine, n-C14:0) | 1-Acyl-sn-glycero-3-phosphoethanolamine (n-C14:0) + Water → sn-Glycero-3-phosphoethanolamine + proton + tetradecanoate (n-C14:0) | cytosol | - | Lelliottia_amnigena_S30_bc30__testmultiplegenomes.RAST.CDS.2341 or Lelliottia_amnigena_S30_bc30__testmultiplegenomes.RAST.CDS.2342 | -
Lysophospholipase L1 (2-acylglycerophosphoethanolamine, n-C14:1) | 1-Acyl-sn-glycero-3-phosphoethanolamine (n-C14:1) + Water → sn-Glycero-3-phosphoethanolamine + proton + tetradecenoate (n-C14:1) | cytosol | - | Lelliottia_amnigena_S30_bc30__testmultiplegenomes.RAST.CDS.2341 or Lelliottia_amnigena_S30_bc30__testmultiplegenomes.RAST.CDS.2342 | -
Lysophospholipase L1 (2-acylglycerophosphoethanolamine, n-C16:0) | 1-Acyl-sn-glycero-3-phosphoethanolamine (n-C16:0) + Water → sn-Glycero-3-phosphoethanolamine + proton + Hexadecanoate (n-C16:0) | cytosol | - | Lelliottia_amnigena_S30_bc30__testmultiplegenomes.RAST.CDS.2341 or Lelliottia_amnigena_S30_bc30__testmultiplegenomes.RAST.CDS.2342 | -
Lysophospholipase L1 (2-acylglycerophosphoethanolamine, n-C16:1) | 1-Acyl-sn-glycero-3-phosphoethanolamine (n-C16:1) + Water → sn-Glycero-3-phosphoethanolamine + proton + Hexadecenoate (n-C16:1) | cytosol | - | Lelliottia_amnigena_S30_bc30__testmultiplegenomes.RAST.CDS.2342 or Lelliottia_amnigena_S30_bc30__testmultiplegenomes.RAST.CDS.2341 | -
Lysophospholipase L1 (2-acylglycerophosphoglycerol, n-C12:0) | 1-Acyl-sn-glycero-3-phosphoglycerol (n-C12:0) + Water → laurate + Glycerophosphoglycerol + proton | cytosol | - | Lelliottia_amnigena_S30_bc30__testmultiplegenomes.RAST.CDS.2341 or Lelliottia_amnigena_S30_bc30__testmultiplegenomes.RAST.CDS.2342 | -
Glycerophosphodiester phosphodiesterase (Glycerophosphoglycerol) | Glycerophosphoglycerol + Water → Glycerol 3-phosphate + Glycerol + proton | cytosol | 3.1.4.46 | Lelliottia_amnigena_S30_bc30__testmultiplegenomes.RAST.CDS.2475 | -
Lysophospholipase L1 (2-acylglycerophosphoglycerol, n-C14:0) | 1-Acyl-sn-glycero-3-phosphoglycerol (n-C14:0) + Water → Glycerophosphoglycerol + proton + tetradecanoate (n-C14:0) | cytosol | - | Lelliottia_amnigena_S30_bc30__testmultiplegenomes.RAST.CDS.2342 or Lelliottia_amnigena_S30_bc30__testmultiplegenomes.RAST.CDS.2341 | -
Lysophospholipase L1 (2-acylglycerophosphoglycerol, n-C14:1) | 1-Acyl-sn-glycero-3-phosphoglycerol (n-C14:1) + Water → Glycerophosphoglycerol + proton + tetradecenoate (n-C14:1) | cytosol | - | Lelliottia_amnigena_S30_bc30__testmultiplegenomes.RAST.CDS.2341 or Lelliottia_amnigena_S30_bc30__testmultiplegenomes.RAST.CDS.2342 | -
Lysophospholipase L1 (2-acylglycerophosphoglycerol, n-C16:0) | 1-Acyl-sn-glycero-3-phosphoglycerol (n-C16:0) + Water → Glycerophosphoglycerol + proton + Hexadecanoate (n-C16:0) | cytosol | - | Lelliottia_amnigena_S30_bc30__testmultiplegenomes.RAST.CDS.2341 or Lelliottia_amnigena_S30_bc30__testmultiplegenomes.RAST.CDS.2342 | -
Lysophospholipase L1 (2-acylglycerophosphoglycerol, n-C16:1) | 1-Acyl-sn-glycero-3-phosphoglycerol (n-C16:1) + Water → Glycerophosphoglycerol + proton + Hexadecenoate (n-C16:1) | cytosol | - | Lelliottia_amnigena_S30_bc30__testmultiplegenomes.RAST.CDS.2341 or Lelliottia_amnigena_S30_bc30__testmultiplegenomes.RAST.CDS.2342 | -
Lysophospholipase L1 (2-acylglycerophosphoglycerol, n-C18:0) | 1-Acyl-sn-glycero-3-phosphoglycerol (n-C18:0) + Water → Glycerophosphoglycerol + proton + octadecanoate (n-C18:0) | cytosol | - | Lelliottia_amnigena_S30_bc30__testmultiplegenomes.RAST.CDS.2342 or Lelliottia_amnigena_S30_bc30__testmultiplegenomes.RAST.CDS.2341 | -
Lysophospholipase L1 (2-acylglycerophosphoglycerol, n-C18:1) | 1-Acyl-sn-glycero-3-phosphoglycerol (n-C18:1) + Water → Glycerophosphoglycerol + proton + octadecenoate (n-C18:1) | cytosol | - | Lelliottia_amnigena_S30_bc30__testmultiplegenomes.RAST.CDS.2342 or Lelliottia_amnigena_S30_bc30__testmultiplegenomes.RAST.CDS.2341 | -
Lysophospholipase L2 (2-acylglycerophosphotidate, n-C12:0) | 2-dodecanoyl-sn-glycerol 3-phosphate + Water → laurate + Glycerol 3-phosphate + 2 proton | cytosol | 3.1.1.5 | Lelliottia_amnigena_S30_bc30__testmultiplegenomes.RAST.CDS.2341 or Lelliottia_amnigena_S30_bc30__testmultiplegenomes.RAST.CDS.2342 | -
Lysophospholipase L2 (2-acylglycerophosphotidate, n-C14:0) | 2-tetradecanoyl-sn-glycerol 3-phosphate + Water → Glycerol 3-phosphate + 2 proton + tetradecanoate (n-C14:0) | cytosol | 3.1.1.5 | Lelliottia_amnigena_S30_bc30__testmultiplegenomes.RAST.CDS.2342 or Lelliottia_amnigena_S30_bc30__testmultiplegenomes.RAST.CDS.2341 | -
Lysophospholipase L2 (2-acylglycerophosphotidate, n-C14:1) | 2-tetradec-7-enoyl-sn-glycerol 3-phosphate + Water → Glycerol 3-phosphate + 2 proton + tetradecenoate (n-C14:1) | cytosol | 3.1.1.5 | Lelliottia_amnigena_S30_bc30__testmultiplegenomes.RAST.CDS.2342 or Lelliottia_amnigena_S30_bc30__testmultiplegenomes.RAST.CDS.2341 | -
Lysophospholipase L2 (2-acylglycerophosphotidate, n-C16:0) | 2-hexadecanoyl-sn-glycerol 3-phosphate + Water → Glycerol 3-phosphate + 2 proton + Hexadecanoate (n-C16:0) | cytosol | 3.1.1.5 | Lelliottia_amnigena_S30_bc30__testmultiplegenomes.RAST.CDS.2342 or Lelliottia_amnigena_S30_bc30__testmultiplegenomes.RAST.CDS.2341 | -
Lysophospholipase L2 (2-acylglycerophosphotidate, n-C16:1) | 2-hexadec-9-enoyl-sn-glycerol 3-phosphate + Water → Glycerol 3-phosphate + 2 proton + Hexadecenoate (n-C16:1) | cytosol | - | Lelliottia_amnigena_S30_bc30__testmultiplegenomes.RAST.CDS.2342 or Lelliottia_amnigena_S30_bc30__testmultiplegenomes.RAST.CDS.2341 | -
Lysophospholipase L2 (2-acylglycerophosphotidate, n-C18:1) | 2-octadec-11-enoyl-sn-glycerol 3-phosphate + Water → Glycerol 3-phosphate + 2 proton + octadecenoate (n-C18:1) | cytosol | - | Lelliottia_amnigena_S30_bc30__testmultiplegenomes.RAST.CDS.2342 or Lelliottia_amnigena_S30_bc30__testmultiplegenomes.RAST.CDS.2341 | -
Lysophospholipase L2 (2-acylglycerophosphoethanolamine, n-C12:0) | 2-Acyl-sn-glycero-3-phosphoethanolamine (n-C12:0) + Water → laurate + sn-Glycero-3-phosphoethanolamine + proton | cytosol | - | Lelliottia_amnigena_S30_bc30__testmultiplegenomes.RAST.CDS.2341 or Lelliottia_amnigena_S30_bc30__testmultiplegenomes.RAST.CDS.2342 | -
Lysophospholipase L2 (2-acylglycerophosphoethanolamine, n-C14:0) | 2-Acyl-sn-glycero-3-phosphoethanolamine (n-C14:0) + Water → sn-Glycero-3-phosphoethanolamine + proton + tetradecanoate (n-C14:0) | cytosol | - | Lelliottia_amnigena_S30_bc30__testmultiplegenomes.RAST.CDS.2341 or Lelliottia_amnigena_S30_bc30__testmultiplegenomes.RAST.CDS.2342 | -
Lysophospholipase L2 (2-acylglycerophosphoethanolamine, n-C14:1) | 2-Acyl-sn-glycero-3-phosphoethanolamine (n-C14:1) + Water → sn-Glycero-3-phosphoethanolamine + proton + tetradecenoate (n-C14:1) | cytosol | - | Lelliottia_amnigena_S30_bc30__testmultiplegenomes.RAST.CDS.2341 or Lelliottia_amnigena_S30_bc30__testmultiplegenomes.RAST.CDS.2342 | -
Lysophospholipase L2 (2-acylglycerophosphoethanolamine, n-C16:0) | 2-Acyl-sn-glycero-3-phosphoethanolamine (n-C16:0) + Water → sn-Glycero-3-phosphoethanolamine + proton + Hexadecanoate (n-C16:0) | cytosol | 3.1.1.5 | Lelliottia_amnigena_S30_bc30__testmultiplegenomes.RAST.CDS.2341 or Lelliottia_amnigena_S30_bc30__testmultiplegenomes.RAST.CDS.2342 | -
Lysophospholipase L2 (2-acylglycerophosphoethanolamine, n-C16:1) | 2-Acyl-sn-glycero-3-phosphoethanolamine (n-C16:1) + Water → sn-Glycero-3-phosphoethanolamine + proton + Hexadecenoate (n-C16:1) | cytosol | - | Lelliottia_amnigena_S30_bc30__testmultiplegenomes.RAST.CDS.2341 or Lelliottia_amnigena_S30_bc30__testmultiplegenomes.RAST.CDS.2342 | -
Lysophospholipase L2 (2-acylglycerophosphoethanolamine, n-C18:0) | 2-Acyl-sn-glycero-3-phosphoethanolamine (n-C18:0) + Water → sn-Glycero-3-phosphoethanolamine + proton + octadecanoate (n-C18:0) | cytosol | 3.1.1.5 | Lelliottia_amnigena_S30_bc30__testmultiplegenomes.RAST.CDS.2342 or Lelliottia_amnigena_S30_bc30__testmultiplegenomes.RAST.CDS.2341 | -
Lysophospholipase L2 (2-acylglycerophosphoethanolamine, n-C18:1) | 2-Acyl-sn-glycero-3-phosphoethanolamine (n-C18:1) + Water → sn-Glycero-3-phosphoethanolamine + proton + octadecenoate (n-C18:1) | cytosol | - | Lelliottia_amnigena_S30_bc30__testmultiplegenomes.RAST.CDS.2341 or Lelliottia_amnigena_S30_bc30__testmultiplegenomes.RAST.CDS.2342 | -
Lysophospholipase L2 (2-acylglycerophosphoglycerol, n-C12:0) | 2-Acyl-sn-glycero-3-phosphoglycerol (n-C12:0) + Water → laurate + Glycerophosphoglycerol + proton | cytosol | - | Lelliottia_amnigena_S30_bc30__testmultiplegenomes.RAST.CDS.2341 or Lelliottia_amnigena_S30_bc30__testmultiplegenomes.RAST.CDS.2342 | -
Lysophospholipase L2 (2-acylglycerophosphoglycerol, n-C14:0) | 2-Acyl-sn-glycero-3-phosphoglycerol (n-C14:0) + Water → Glycerophosphoglycerol + proton + tetradecanoate (n-C14:0) | cytosol | - | Lelliottia_amnigena_S30_bc30__testmultiplegenomes.RAST.CDS.2341 or Lelliottia_amnigena_S30_bc30__testmultiplegenomes.RAST.CDS.2342 | -
Lysophospholipase L2 (2-acylglycerophosphoglycerol, n-C14:1) | 2-Acyl-sn-glycero-3-phosphoglycerol (n-C14:1) + Water → Glycerophosphoglycerol + proton + tetradecenoate (n-C14:1) | cytosol | - | Lelliottia_amnigena_S30_bc30__testmultiplegenomes.RAST.CDS.2341 or Lelliottia_amnigena_S30_bc30__testmultiplegenomes.RAST.CDS.2342 | -
Lysophospholipase L2 (2-acylglycerophosphoglycerol, n-C16:0) | 2-Acyl-sn-glycero-3-phosphoglycerol (n-C16:0) + Water → Glycerophosphoglycerol + proton + Hexadecanoate (n-C16:0) | cytosol | - | Lelliottia_amnigena_S30_bc30__testmultiplegenomes.RAST.CDS.2341 or Lelliottia_amnigena_S30_bc30__testmultiplegenomes.RAST.CDS.2342 | -
Lysophospholipase L2 (2-acylglycerophosphoglycerol, n-C16:1) | 2-Acyl-sn-glycero-3-phosphoglycerol (n-C16:1) + Water → Glycerophosphoglycerol + proton + Hexadecenoate (n-C16:1) | cytosol | - | Lelliottia_amnigena_S30_bc30__testmultiplegenomes.RAST.CDS.2342 or Lelliottia_amnigena_S30_bc30__testmultiplegenomes.RAST.CDS.2341 | -
Lysophospholipase L2 (2-acylglycerophosphoglycerol, n-C18:0) | 2-Acyl-sn-glycero-3-phosphoglycerol (n-C18:0) + Water → Glycerophosphoglycerol + proton + octadecanoate (n-C18:0) | cytosol | - | Lelliottia_amnigena_S30_bc30__testmultiplegenomes.RAST.CDS.2342 or Lelliottia_amnigena_S30_bc30__testmultiplegenomes.RAST.CDS.2341 | -
Lysophospholipase L2 (2-acylglycerophosphoglycerol, n-C18:1) | 2-Acyl-sn-glycero-3-phosphoglycerol (n-C18:1) + Water → Glycerophosphoglycerol + proton + octadecenoate (n-C18:1) | cytosol | - | Lelliottia_amnigena_S30_bc30__testmultiplegenomes.RAST.CDS.2342 or Lelliottia_amnigena_S30_bc30__testmultiplegenomes.RAST.CDS.2341 | -
Malonyl-ACP synthase | Acetoacetyl-ACP + Carbon dioxide + Coenzyme A → Acetyl-CoA + proton + Malonyl-[acyl-carrier protein] | cytosol | - | Lelliottia_amnigena_S30_bc30__testmultiplegenomes.RAST.CDS.489 | -